Organism: Mus musculus (translated from human by orthology)

Regulation collected from pathway and interaction resources:
Ar (Androgen receptor) regulates transcription of [this gene product] [HTRIdb; PMID 20610535]
Foxp3 (Forkhead box protein P3) regulates transcription of [this gene product] [HTRIdb; PMID 20554955]
Binding partners, no direction known: Cenpo [HINT, HuRI, IntAct; PMID 26496610, 33961781, 35420891, 35525244, 36085283, 25416956, 32296183]; Rpia [HuRI, IntAct; PMID 25416956, 32296183]; Ushbp1 [HuRI, IntAct; PMID 25416956, 32296183]

Target: Cenpp
Identifier: Q9CZ92
Protein name: Centromere protein P